FAD biosynthesis in Mucilaginibacter xinganensis

Class: Cofactor biosynthesis. Proteins placed by automatic annotation (unreviewed entries).

Sub-pathway: FAD from FMN
Step 1 of 1: FAD synthase (EC 2.7.7.2). Genes: MuYL_0206 (A0A223NQC9)
  FMN + ATP + H(+) = FAD + diphosphate [RHEA:17237]
Step 1 of 1: FAD synthase (EC 2.7.7.2); riboflavin kinase (EC 2.7.1.26). Genes: MuYL_0219 (A0A223NQD4)
  FMN + ATP + H(+) = FAD + diphosphate [RHEA:17237]
  riboflavin + ATP = FMN + ADP + H(+) [RHEA:14357]
